Retinol metabolism in Mus musculus
Subsystem of Mouse-GEM, a genome-scale metabolic model of Mus musculus, version 2.1.0. It holds 94 reactions and 114 genes.

- NADP+ + retinol → H+ + NADPH + retinal in the endoplasmic reticulum. retinol: NADP+ oxidoreductase (EC 1.1.1.300), encoded by Rdh11 or Dhrs9 or Rdh8 or Rdh10 or Rdh12 or Dhrs3.
- H2O + NAD+ + retinal → 2 H+ + NADH + retinoate in the endoplasmic reticulum. retinal:NAD+ oxidoreductase (EC 1.2.1.36), encoded by Aldh1a2 or Aldh1a1.
- H+ + NADPH + O2 + retinoate → 18-hydroxy-all-trans-retinoate + H2O + NADP+ in the endoplasmic reticulum. unspecific monooxygenase (retinoate) (EC 1.14.14.1), encoded by Cyp3a57 or Cyp2d22 or Cyp3a16 or Cyp3a41a or Cyp3a41b or Cyp3a44 or Cyp2c55 or Cyp2e1 or Cyp2j6 or Cyp2j9 or Cyp1b1 or Cyp2c29 or Cyp2c38 or Cyp2c39 or Cyp2c65 or Cyp2c66 or Cyp1a1 or Cyp1a2 or Cyp4b1 or Cyp2u1 or Cyp3a13 or Cyp2s1 or Cyp4f40 or Cyp4f14 or Cyp2b10 or Cyp2f2 or Cyp2a4 or Cyp2a5. PMID 12091498, 10823918.
- 9-cis-retinoate ⇌ retinoate in the endoplasmic reticulum. 9-cis-retinoate to retinoate conversion, no gene assigned. PMID 9647871.
- 13-cis-retinoate ⇌ retinoate in the endoplasmic reticulum. 13-cis-retinoate to retinoate conversion, no gene assigned. PMID 9647871.
- 13-cis-retinal + H2O + NAD+ ⇌ 2 H+ + NADH + retinoate in the endoplasmic reticulum. retinal dehydrogenase (13-cis-retinal) (EC 1.2.1.36), encoded by Aldh1a2 or Aldh1a1. PMID 10559215.
- H+ + NADPH + O2 + retinoate → 4-hydroxy-all-trans-retinoate + H2O + NADP+ in the endoplasmic reticulum. cytochrome P450 (retinoate) (EC 1.14.-.-), encoded by Cyp26a1 or Cyp26c1. PMID 14532297.
- 4-hydroxy-all-trans-retinoate + H+ + NADPH + O2 → 4-oxo-all-trans-retinoate + 2 H2O + NADP+ in the endoplasmic reticulum. cytochrome P450 (4-hydroxy-all-trans-retinoate) (EC 1.14.-.-), encoded by Cyp26b1 or Cyp26c1. PMID 14532297.
- 4-hydroxy-all-trans-retinoate + UDP-glucuronate → H+ + rac-4-hydroxy-4-O-(beta-D-glucuronide)-all-trans-retinoate + UDP in the endoplasmic reticulum. glucuronosyltransferase (4-hydroxy-all-trans-retinoate) (EC 2.4.1.17), encoded by Ugt2b1 or Ugt2a3 or Ugt3a1 or Ugt3a2 or Ugt1a6a or Ugt1a6b or Ugt2a1 or Ugt1a2 or Ugt1a9 or Ugt1a1 or Ugt1a5.
- retinoate + UDP-glucuronate → retinoyl-glucuronide + UDP in the endoplasmic reticulum. glucuronosyltransferase (retinoate) (EC 2.4.1.17), encoded by Ugt1a1 or Ugt1a9.
- H+ + NADPH + O2 + retinal → 4-OH-retinal + H2O + NADP+ in the endoplasmic reticulum. cytochrome P450 (retinal) (EC 1.14.14.1), encoded by Cyp1a2. PMID 9647871.
- retinal → 9-cis-retinal in the endoplasmic reticulum. retinol binding protein (retinal), encoded by Rbp2 or Rbp1. PMID 9647871.
- 9-cis-retinal + H2O + NAD+ ⇌ 9-cis-retinoate + 2 H+ + NADH in the endoplasmic reticulum. retinal dehydrogenase (9-cis-retinal) (EC 1.2.1.36), encoded by Aldh1a2 or Aldh1a1. PMID 11007799, 11279029, 10559215.
- 9-cis-retinoate + H+ + NADPH + O2 → H2O + NADP+ + 4-hydroxy-9-cis-retinoate in the endoplasmic reticulum. cytochrome P450 (9-cis-retinoate) (EC 1.14.-.-), encoded by Cyp2c29 or Cyp2c38 or Cyp2c39 or Cyp2c65 or Cyp2c66 or Cyp3a13 or Cyp26a1 or Cyp26c1. PMID 11911845, 29476041, 14532297.
- H+ + NADPH + O2 + 4-hydroxy-9-cis-retinoate → 4-oxo-9-cis-retinoate + 2 H2O + NADP+ in the endoplasmic reticulum. cytochrome P450 (4-hydroxy-9-cis-retinoate) (EC 1.14.-.-), encoded by Cyp2c29 or Cyp2c38 or Cyp2c39 or Cyp2c65 or Cyp2c66 or Cyp3a13 or Cyp26c1. PMID 11911845, 14532297. CYP26C1 is the enzyme curated for this step (RHEA:75855, PMID:14532297); the other isoforms rest on correlation with CYP activities in human liver microsomes (PMID:11911845).
- 4-oxo-9-cis-retinoate + UDP-glucuronate → 4-oxo-9-cis-retinoyl-beta-glucuronide + UDP in the endoplasmic reticulum. glucuronosyltransferase (4-oxo-9-cis-retinoate) (EC 2.4.1.17), encoded by Ugt2b1 or Ugt2a3 or Ugt3a1 or Ugt3a2 or Ugt1a6a or Ugt1a6b or Ugt2a1 or Ugt1a2 or Ugt1a9 or Ugt1a1 or Ugt1a5. PMID 8295481.
- 9-cis-retinoate + UDP-glucuronate → 9-cis-retinoyl-beta-D-glucuronide + UDP in the endoplasmic reticulum. glucuronosyltransferase (9-cis-retinoate) (EC 2.4.1.17), encoded by Ugt2b1 or Ugt2a3 or Ugt3a1 or Ugt3a2 or Ugt1a6a or Ugt1a6b or Ugt2a1 or Ugt1a2 or Ugt1a9 or Ugt1a1 or Ugt1a5. PMID 8295481.
- 9-cis-retinal + H+ + NADPH + O2 → 4-OH-9-cis-retinal + H2O + NADP+ in the endoplasmic reticulum. cytochrome P450 (9-cis-retinal) (EC 1.14.14.1), encoded by Cyp1a2. PMID 9647871.
- 4-OH-9-cis-retinal + H+ + NADPH + O2 → 4-oxo-9-cis-retinal + 2 H2O + NADP+ in the endoplasmic reticulum. cytochrome P450 (4-OH-9-cis-retinal) (EC 1.14.14.1), encoded by Cyp1a2.
- 13-cis-retinal ⇌ retinal in the endoplasmic reticulum. 13-cis-retinal to retinal conversion, no gene assigned. PMID 9647871.
- NAD+ + retinol → H+ + NADH + retinal in the endoplasmic reticulum. retinol:NAD+ oxidoreductase (EC 1.1.1.1, 1.1.1.105), encoded by Hsd17b6 or Rdh5 or Sdr16c5 or Adh6b or Adh1 or Adh7 or Adh5 or Adh4.
- H+ + NADPH + O2 + retinol → 4-hydroxyvitamin A1 + H2O + NADP+ in the endoplasmic reticulum. cytochrome P450 (retinol) (EC 1.14.-.-), encoded by Cyp26b1. PMID 9581846.
- 9-cis-retinal + H+ + NADH ⇌ 9-cis-retinol + NAD+ in the cytosol. 9-cis-retinol:NAD+ oxidoreductase (EC 1.1.1.105), encoded by Hsd17b6 or Rdh5 or Rdh1 or Rdh16 or Rdh16f2 or Rdh19 or Rdh7 or Rdh9 or Rlbp1 or Dhrs4 or Adh4 or Rbp3.
- 9-cis-retinal + H+ + NADPH + O2 → 4-OH-9-cis-retinal + H2O + NADP+ in the cytosol. cytochrome P450 (9-cis-retinal) (EC 1.14.14.1), encoded by Cyp1a2. PMID 9647871.
- 4-OH-9-cis-retinal + H+ + NADPH + O2 → 4-oxo-9-cis-retinal + 2 H2O + NADP+ in the cytosol. cytochrome P450 (4-OH-9-cis-retinal) (EC 1.14.14.1), encoded by Cyp1a2.
- 9,13-cis-retinoate ⇌ 9-cis-retinoate in the cytosol. 9,13-cis-retinoate to 9-cis-retinoate conversion (EC 5.-.-.-), no gene assigned. PMID 9380738.
- 9-cis-retinoate ⇌ retinoate in the cytosol. 9-cis-retinoate to retinoate conversion, no gene assigned. PMID 9647871.
- H+ + NADPH + O2 + retinoate → 18-hydroxy-all-trans-retinoate + H2O + NADP+ in the cytosol. unspecific monooxygenase (retinoate) (EC 1.14.14.1), encoded by Cyp3a57 or Cyp2d22 or Cyp3a16 or Cyp3a41a or Cyp3a41b or Cyp3a44 or Cyp2c55 or Cyp2e1 or Cyp2j6 or Cyp2j9 or Cyp1b1 or Cyp2c29 or Cyp2c38 or Cyp2c39 or Cyp2c65 or Cyp2c66 or Cyp1a1 or Cyp1a2 or Cyp4b1 or Cyp3a13 or Cyp2s1 or Cyp4f40 or Cyp4f14 or Cyp2b10 or Cyp2f2 or Cyp2a4 or Cyp2a5. PMID 12091498, 10823918.
- 13-cis-retinoate ⇌ retinoate in the cytosol. 13-cis-retinoate to retinoate conversion, no gene assigned. PMID 9647871.
- H+ + NADPH + O2 + retinoate → 4-hydroxy-all-trans-retinoate + H2O + NADP+ in the cytosol. cytochrome P450 (retinoate) (EC 1.14.-.-), encoded by Cyp26a1 or Cyp2c29 or Cyp2c38 or Cyp2c39 or Cyp2c65 or Cyp2c66 or Cyp26c1. PMID 22020119, 11093772, 10484078, 14532297.
- 4-hydroxy-all-trans-retinoate + H+ + NADPH + O2 → 4-oxo-all-trans-retinoate + 2 H2O + NADP+ in the cytosol. cytochrome P450 (4-hydroxy-all-trans-retinoate) (EC 1.14.-.-), encoded by Cyp26b1 or Cyp26c1. PMID 14532297.
- 4-oxo-13-cis-retinoate ⇌ 4-oxo-all-trans-retinoate in the cytosol. 4-oxo-13-cis-retinoate to 4-oxo-all-trans-retinoate conversion, no gene assigned. PMID 1599515, 6120808. The isomerisation is documented in rat in vivo (PMID:1599515); whether it occurs in human, or is an artefact of analysis, is not resolved (PMID:6120808).
- 4-hydroxy-all-trans-retinoate + UDP-glucuronate → H+ + rac-4-hydroxy-4-O-(beta-D-glucuronide)-all-trans-retinoate + UDP in the cytosol. glucuronosyltransferase (4-hydroxy-all-trans-retinoate) (EC 2.4.1.17), encoded by Ugt2b1 or Ugt2a3 or Ugt3a1 or Ugt3a2 or Ugt1a6a or Ugt1a6b or Ugt2a1 or Ugt1a2 or Ugt1a9 or Ugt1a1 or Ugt1a5.
- 2 H+ + NADPH + retinoate ⇌ H2O + NADP+ + retinal in the cytosol. retinoate reduction, no gene assigned.
- H2O + NAD+ + retinal → 2 H+ + NADH + retinoate in the cytosol. retinal:NAD+ oxidoreductase (EC 1.2.1.36), encoded by Aldh1a2 or Aldh1a1 or Aldh1a3.
- ATP + CoA + retinoate → AMP + PPi + retinoyl-CoA in the cytosol. retinoate activation, no gene assigned.
- H+ + NADPH + O2 + retinal → 4-OH-retinal + H2O + NADP+ in the cytosol. cytochrome P450 (retinal) (EC 1.14.14.1), encoded by Cyp1a2. PMID 9647871.
- retinal → 11-cis-retinal in the cytosol. all-trans-Retinal 11-cis-trans-isomerase, encoded by Rbp2 or Rbp1.
- 11-cis-retinal + H+ + NADH ⇌ 11-cis-retinol + NAD+ in the cytosol. 11-cis-retinol:NAD+ oxidoreductase (EC 1.1.1.105), encoded by Hsd17b6 or Rdh5 or Rdh1 or Rdh16 or Rdh16f2 or Rdh19 or Rdh7 or Rdh9 or Rlbp1 or Dhrs4 or Rbp3.
- 11-cis-retinol + PC-LD pool → 1-lysolecithin pool + retinyl-ester in the cytosol. phosphatidylcholine:retinol O-acyltransferase (EC 2.3.1.135, 2.3.1.75), encoded by Dgat2 or Rbp2 or Rbp1 or Lrat or Awat2 or Dgat1 or Awat1.
- H2O + retinyl-ester → H+ + retinol + fatty acid pool in the cytosol. carboxylesterase (retinyl-ester) (EC 3.1.1.1, 3.1.1.3), encoded by Lipe or Pnpla3 or Lipg or Aadac or Dagla or Rbp4 or Ces5a or Daglb or Lipc or Cel or Ces3a or Ces3b or Ces2h or Pnlip or Pnpla2 or Lipf or Pnliprp1 or Ces1d or Pnliprp2.
- NADP+ + retinol → H+ + NADPH + retinal in the cytosol. retinol: NADP+ oxidoreductase (EC 1.1.1.300), encoded by Rdh11 or Dhrs9 or Rdh8 or Rdh10 or Rdh12 or Dhrs3.
- 13-cis-retinal ⇌ retinal in the cytosol. 13-cis-retinal to retinal conversion, no gene assigned. PMID 9647871.
- APE + H+ + H2O ⇌ PE-LD pool + retinal in the cytosol. APE hydrolysis, no gene assigned.
- A2PE-H2 + H2O ⇌ APE + H+ + retinal in the cytosol. A2PE-H2 hydrolysis, no gene assigned.
- 9-cis-retinal ⇌ retinal in the cytosol. 9-cis-retinal to retinal conversion, no gene assigned.
- NAD+ + retinol → H+ + NADH + retinal in the cytosol. retinol:NAD+ oxidoreductase (EC 1.1.1.1, 1.1.1.105), encoded by Hsd17b6 or Rdh5 or Sdr16c5 or Adh6b or Adh1 or Adh7 or Adh5 or Adh4.
- NADPH + O2 + retinol → 4-oxoretinol + H+ + H2O + NADP+ in the cytosol. cytochrome P450 (retinol) (EC 1.14.-.-), encoded by Cyp26a1.
- PC-LD pool + retinol → 1-lysolecithin pool + retinyl-ester in the cytosol. phosphatidylcholine:retinol O-acyltransferase (EC 2.3.1.135, 2.3.1.75), encoded by Dgat2 or Rbp2 or Rbp1 or Lrat or Awat2 or Dgat1.
- H2O + retinyl-ester → 11-cis-retinol + H+ + fatty acid pool in the cytosol. all-trans-retinyl ester acylhydrolase, 11-cis-retinol forming (EC 3.1.1.64), encoded by Rpe65.
- 11-cis-retinol + palmitoyl-CoA ⇌ 11-cis-retinyl-palmitate + CoA in the cytosol. Palmitoyl-CoA:retinol O-acyltransferase (EC 2.3.1.75, 2.3.1.76, 2.3.1.135), encoded by Dgat2 or Lrat or Awat2 or Dgat1 or Awat1.
- 11-cis-retinal + H+ + NADPH ⇌ 11-cis-retinol + NADP+ in the cytosol. 11-cis-retinol: NADP+ oxidoreductase (EC 1.1.1.105), encoded by Hsd17b6 or Rdh5 or Rdh1 or Rdh16 or Rdh16f2 or Rdh19 or Rdh7 or Rdh9 or Rlbp1 or Dhrs4 or Rbp3.
- 11-cis-retinol ⇌ retinol in the cytosol. all-trans-Retinol 11-cis-trans-isomerase, no gene assigned.
- retinol → anhydroretinol + H2O in the cytosol. scavenger receptor class F (retinol) (EC 4.2.1.-), encoded by Scarf2. PMID 9581846.
- H+ + NADPH + O2 + retinol → 4-hydroxyvitamin A1 + H2O + NADP+ in the cytosol. cytochrome P450 (retinol) (EC 1.14.-.-), encoded by Cyp26b1. PMID 9581846.
- retinol → 9-cis-retinol in the cytosol. retinol binding protein (retinol), encoded by Rbp2 or Rbp1.
- retinol → 13-cis-retinol in the cytosol. retinol binding protein (retinol), encoded by Rbp2 or Rbp1.
- 13-cis-retinal + H+ + NADH ⇌ 13-cis-retinol + NAD+ in the cytosol. retinol dehydrogenase (13-cis-retinal) (EC 1.1.1.315), encoded by Rdh5.
- 9-cis-retinoate + H+ + NADPH + O2 → H2O + NADP+ + 4-hydroxy-9-cis-retinoate in the cytosol. cytochrome P450 (9-cis-retinoate) (EC 1.14.-.-), encoded by Cyp2c29 or Cyp2c38 or Cyp2c39 or Cyp2c65 or Cyp2c66 or Cyp3a13 or Cyp26a1 or Cyp26c1. PMID 11911845, 29476041, 14532297.
- H+ + NADPH + O2 + 4-hydroxy-9-cis-retinoate → 4-oxo-9-cis-retinoate + 2 H2O + NADP+ in the cytosol. cytochrome P450 (4-hydroxy-9-cis-retinoate) (EC 1.14.-.-), encoded by Cyp2c29 or Cyp2c38 or Cyp2c39 or Cyp2c65 or Cyp2c66 or Cyp3a13 or Cyp26c1. PMID 11911845, 14532297. CYP26C1 is the enzyme curated for this step (RHEA:75855, PMID:14532297); the other isoforms rest on correlation with CYP activities in human liver microsomes (PMID:11911845).
- 4-oxo-9-cis-retinoate + UDP-glucuronate ⇌ 4-oxo-9-cis-retinoyl-beta-glucuronide + UDP in the cytosol. glucuronosyltransferase (4-oxo-9-cis-retinoate) (EC 2.4.1.17), encoded by Ugt2b1 or Ugt2a3 or Ugt3a1 or Ugt3a2 or Ugt1a6a or Ugt1a6b or Ugt2a1 or Ugt1a2 or Ugt1a9 or Ugt1a1 or Ugt1a5. PMID 8295481.
- 4-oxo-9-cis-retinoate + H+ + NADPH ⇌ 9-cis-4-oxo-13,14-dihydro-retinoate + NADP+ in the cytosol. 4-oxo-9-cis-retinoate reduction (EC 1.1.1.-), encoded by Htatip2 or Mdh1b or Rdh12 or Cbr4 or Ctbp1 or Rdh13 or Bdh2 or Sdr9c7 or Sdr16c5 or Hsd11b2 or Sdr42e2 or Sdr42e1 or Wwox or Akr1c20 or Adh5 or Akr1b8 or Hsd17b11 or Akr1c6 or Hsd17b8 or Rdh14. PMID 12117568.
- 9-cis-retinoate + UDP-glucuronate → 9-cis-retinoyl-beta-D-glucuronide + UDP in the cytosol. glucuronosyltransferase (9-cis-retinoate) (EC 2.4.1.17), encoded by Ugt2b1 or Ugt2a3 or Ugt3a1 or Ugt3a2 or Ugt1a6a or Ugt1a6b or Ugt2a1 or Ugt1a2 or Ugt1a9 or Ugt1a1 or Ugt1a5. PMID 8295481.
- 13-cis-retinal + H2O + NAD+ ⇌ 13-cis-retinoate + 2 H+ + NADH in the cytosol. retinal dehydrogenase (13-cis-retinal) (EC 1.2.1.36), encoded by Aldh1a2 or Aldh1a1. PMID 10559215, 11007799.
- 13-cis-retinoate + UDP-glucuronate → 13-cis-retinoyl-glucuronide + UDP in the cytosol. glucuronosyltransferase (13-cis-retinoate) (EC 2.4.1.17), encoded by Ugt2b1 or Ugt2a3 or Ugt3a1 or Ugt3a2 or Ugt1a6a or Ugt1a6b or Ugt2a1 or Ugt1a2 or Ugt1a9 or Ugt1a1 or Ugt1a5. PMID 10702251.
- 13-cis-retinoate + H+ + NADPH + O2 → H2O + NADP+ + 4-hydroxy-13-cis-retinoate in the cytosol. cytochrome P450 (13-cis-retinoate) (EC 1.14.-.-), encoded by Cyp3a13 or Cyp2c65 or Cyp2c66 or Cyp2c29 or Cyp2c38 or Cyp2c39 or Cyp2b10 or Cyp3a16 or Cyp3a41a or Cyp3a41b or Cyp3a44 or Cyp26a1 or Cyp26c1. PMID 11911845, 20421446, 25039756, 29476041. CYP1B1 and CYP4A11 had the lowest activities in a single-CYP screen (PMID:11911845) without later confirmation and are not included.
- H+ + NADPH + O2 + 4-hydroxy-13-cis-retinoate → 4-oxo-13-cis-retinoate + 2 H2O + NADP+ in the cytosol. cytochrome P450 (4-hydroxy-13-cis-retinoate) (EC 1.14.-.-), encoded by Cyp3a13 or Cyp2c65 or Cyp2c66 or Cyp3a16 or Cyp3a41a or Cyp3a41b or Cyp3a44 or Cyp2c29 or Cyp2c38 or Cyp2c39 or Cyp2b10. PMID 11911845, 25039756. Single-isoform evidence: recombinant CYP3A4, CYP2C8, CYP2C19, CYP3A5, CYP2C9 and CYP2B6 form 4-oxo-13-cis-retinoate from 13-cis-retinoate through the 4-hydroxy intermediate (PMID:25039756). CYP3A7 has data for the 4-hydroxylation only (PMID:11911845).
- 13-cis-retinoate + H+ + NADPH + O2 → 5,6-epoxy-13-cis-retinoate + H2O + NADP+ in the cytosol. cytochrome P450 (13-cis-retinoate) (EC 1.14.-.-), encoded by Cyp26b1. PMID 11221542.
- 5,6-epoxy-13-cis-retinoate + UDP-glucuronate → rac-5,6-epoxy-retinoyl-beta-D-glucuronide + UDP in the cytosol. glucuronosyltransferase (5,6-epoxy-13-cis-retinoate) (EC 2.4.1.17), encoded by Ugt2b1 or Ugt2a3 or Ugt3a1 or Ugt3a2 or Ugt1a6a or Ugt1a6b or Ugt2a1 or Ugt1a2 or Ugt1a9 or Ugt1a1 or Ugt1a5. PMID 10702251.
- 13-cis-retinoate + H+ + NADPH + O2 → 5,8-epoxy-13-cis-retinoate + H2O + NADP+ in the cytosol. cytochrome P450 (13-cis-retinoate) (EC 1.14.-.-), encoded by Cyp26b1. PMID 11221542.
- 13-cis-retinal + H2O + NADP+ ⇌ 13-cis-retinoate + 2 H+ + NADPH in the cytosol. 13-cis-retinal oxidation, no gene assigned.
- 13-cis-retinal + H2O + NAD+ ⇌ 13-cis-retinoate + 2 H+ + NADH in the endoplasmic reticulum. retinal dehydrogenase (13-cis-retinal) (EC 1.2.1.36), encoded by Aldh1a2 or Aldh1a1. PMID 10559215, 11007799.
- 13-cis-retinoate + UDP-glucuronate → 13-cis-retinoyl-beta-D-glucuronide + UDP in the endoplasmic reticulum. glucuronosyltransferase (13-cis-retinoate) (EC 2.4.1.17), encoded by Ugt2b1 or Ugt2a3 or Ugt3a1 or Ugt3a2 or Ugt1a6a or Ugt1a6b or Ugt2a1 or Ugt1a2 or Ugt1a9 or Ugt1a1 or Ugt1a5. PMID 10702251.
- 13-cis-retinoate + H+ + NADPH + O2 → H2O + NADP+ + 4-hydroxy-13-cis-retinoate in the endoplasmic reticulum. cytochrome P450 (13-cis-retinoate) (EC 1.14.-.-), encoded by Cyp3a13 or Cyp2c65 or Cyp2c66 or Cyp2c29 or Cyp2c38 or Cyp2c39 or Cyp2b10 or Cyp3a16 or Cyp3a41a or Cyp3a41b or Cyp3a44 or Cyp26a1 or Cyp26c1. PMID 11911845, 20421446, 25039756, 29476041. CYP1B1 and CYP4A11 had the lowest activities in a single-CYP screen (PMID:11911845) without later confirmation and are not included.
- H+ + NADPH + O2 + 4-hydroxy-13-cis-retinoate → 4-oxo-13-cis-retinoate + 2 H2O + NADP+ in the endoplasmic reticulum. cytochrome P450 (4-hydroxy-13-cis-retinoate) (EC 1.14.-.-), encoded by Cyp3a13 or Cyp2c65 or Cyp2c66 or Cyp3a16 or Cyp3a41a or Cyp3a41b or Cyp3a44 or Cyp2c29 or Cyp2c38 or Cyp2c39 or Cyp2b10. PMID 11911845, 25039756. Single-isoform evidence: recombinant CYP3A4, CYP2C8, CYP2C19, CYP3A5, CYP2C9 and CYP2B6 form 4-oxo-13-cis-retinoate from 13-cis-retinoate through the 4-hydroxy intermediate (PMID:25039756). CYP3A7 has data for the 4-hydroxylation only (PMID:11911845).
- 13-cis-retinoate + H+ + NADPH + O2 → 5,6-epoxy-13-cis-retinoate + H2O + NADP+ in the endoplasmic reticulum. cytochrome P450 (13-cis-retinoate) (EC 1.14.-.-), encoded by Cyp26b1. PMID 11221542.
- 5,6-epoxy-13-cis-retinoate + UDP-glucuronate → rac-5,6-epoxy-retinoyl-beta-D-glucuronide + UDP in the endoplasmic reticulum. glucuronosyltransferase (5,6-epoxy-13-cis-retinoate) (EC 2.4.1.17), encoded by Ugt2b1 or Ugt2a3 or Ugt3a1 or Ugt3a2 or Ugt1a6a or Ugt1a6b or Ugt2a1 or Ugt1a2 or Ugt1a9 or Ugt1a1 or Ugt1a5. PMID 10702251.
- 13-cis-retinoate + UDP-glucuronate → 13-cis-retinoyl-glucuronide + UDP in the endoplasmic reticulum. glucuronosyltransferase (13-cis-retinoate) (EC 2.4.1.17), encoded by Ugt1a1 or Ugt1a9.
- 13-cis-retinal + H+ + NADPH + O2 → 4-OH-13-cis-retinal + H2O + NADP+ in the cytosol. cytochrome P450 (13-cis-retinal) (EC 1.14.-.-), encoded by Cyp26a1. PMID 9647871.
- 13-cis-retinal + H+ + NADPH + O2 → 4-OH-13-cis-retinal + H2O + NADP+ in the endoplasmic reticulum. cytochrome P450 (13-cis-retinal) (EC 1.14.-.-), encoded by Cyp26a1. PMID 9647871.
- A2PE-H2 + FAD ⇌ A2PE + FADH2 in the cytosol. A2PE-H2 to A2PE conversion, no gene assigned.
- A2PE + H2O ⇌ H+ + N-retinylidene-N-retinylethanolamine + phosphatidate-LD-PE pool in the cytosol. A2PE hydrolysis, no gene assigned.
- N-retinylidene-N-retinylethanolamine ⇌ iso-A2E(13-cis) in the cytosol. N-retinylidene-N-retinylethanolamine to iso-A2E(13-cis) conversion, no gene assigned. PMID 10852960, 11756445.
- N-retinylidene-N-retinylethanolamine ⇌ iso-A2E(11-cis) in the cytosol. N-retinylidene-N-retinylethanolamine to iso-A2E(11-cis) conversion, no gene assigned. PMID 11756445, 10852960.
- N-retinylidene-N-retinylethanolamine ⇌ iso-A2E(9-cis) in the cytosol. N-retinylidene-N-retinylethanolamine to iso-A2E(9-cis) conversion, no gene assigned. PMID 10852960, 11756445.
- N-retinylidene-N-retinylethanolamine ⇌ iso-A2E(9,13-di-cis) in the cytosol. N-retinylidene-N-retinylethanolamine to iso-A2E(9,13-di-cis) conversion, no gene assigned. PMID 11756445, 10852960.
- beta-carotene + O2 → 2 retinal in the cytosol. beta-carotene:oxygen 15,15'-oxidoreductase (bond-cleaving) (EC 3.1.6.14), encoded by Bco1.
- NAD+ + retinol → H+ + NADH + retinal in the nucleus. MAR20001 (EC 1.1.1.105), encoded by Adh4.
- H2O + NAD+ + retinal → 2 H+ + NADH + retinoate in the nucleus. MAR20011 (EC 1.2.1.36), encoded by Aldh1a3.
- 9-cis-retinol + NAD+ → 9-cis-retinal + H+ + NADH in the nucleus. MAR20003 (EC 1.1.1.315), encoded by Adh4.
- 20-HETE + NAD+ → H+ + NADH + 20-oxo-(5Z,8Z,11Z,14Z)-eicosatetraenoate in the nucleus. MAR20007 (EC 1.1.1.105), encoded by Adh4.
- H2O + NAD+ + 20-oxo-(5Z,8Z,11Z,14Z)-eicosatetraenoate → 2 H+ + NADH + (5Z,8Z,11Z,14Z)-eicosatetraenedioate in the nucleus. MAR20005 (EC 1.1.1.105), encoded by Adh4.
- 20-HETE + NAD+ → H+ + NADH + 20-oxo-(5Z,8Z,11Z,14Z)-eicosatetraenoate in the cytosol. MAR20008 (EC 1.1.1.-), encoded by Adh4 or Adh5.
- H2O + NAD+ + 20-oxo-(5Z,8Z,11Z,14Z)-eicosatetraenoate → 2 H+ + NADH + (5Z,8Z,11Z,14Z)-eicosatetraenedioate in the cytosol. MAR20006 (EC 1.1.1.-), encoded by Adh4 or Adh5.

Genes: Rdh11, Dhrs9, Rdh8, Rdh10, Rdh12, Dhrs3, Hsd17b6, Rdh5, Sdr16c5, Adh6b, Adh1, Adh7, Adh5, Adh4, Cyp26a1, Dgat2, Rbp2, Rbp1, Lrat, Awat2, Dgat1, Lipe, Pnpla3, Lipg, Aadac, Dagla, Rbp4, Ces5a, Daglb, Lipc, Cel, Ces3a, Ces3b, Ces2h, Pnlip, Pnpla2, Lipf, Pnliprp1, Ces1d, Pnliprp2, Rpe65, Rdh1, Rdh16, Rdh16f2, Rdh19, Rdh7, Rdh9, Rlbp1, Dhrs4, Rbp3, Awat1, Scarf2, Cyp26b1, Aldh1a2, Aldh1a1, Aldh1a3, Cyp1a2, Cyp3a57, Cyp2d22, Cyp3a16, Cyp3a41a, Cyp3a41b, Cyp3a44, Cyp2c55, Cyp2e1, Cyp2j6, Cyp2j9, Cyp1b1, Cyp2c29, Cyp2c38, Cyp2c39, Cyp2c65, Cyp2c66, Cyp1a1, Cyp4b1, Cyp3a13, Cyp2s1, Cyp4f40, Cyp4f14, Cyp2b10, Cyp2f2, Cyp2a4, Cyp2a5, Cyp2u1, Cyp26c1, Ugt2b1, Ugt2a3, Ugt3a1, Ugt3a2, Ugt1a6a, Ugt1a6b, Ugt2a1, Ugt1a2, Ugt1a9, Ugt1a1, Ugt1a5, Htatip2, Mdh1b, Cbr4, Ctbp1, Rdh13, Bdh2, Sdr9c7, Hsd11b2, Sdr42e2, Sdr42e1, Wwox, Akr1c20, Akr1b8, Hsd17b11, Akr1c6, Hsd17b8, Rdh14, Bco1